Yersinia ruckeri Barren Creek
=============================

Carbohydrate-active enzymes of this genome, by CAZy family (locus or protein name [GenBank protein]).
Taxonomy ID: 29486
Lineage: cellular organisms; Bacteria; Pseudomonadati; Pseudomonadota; Gammaproteobacteria; Enterobacterales; Yersiniaceae; Yersinia
Glycoside Hydrolases (GH) in 32 proteins; GlycosylTransferases (GT) in 35 proteins; Polysaccharide Lyases (PL) in 2 proteins; Carbohydrate Esterases (CE) in 3 proteins; Auxiliary Activitys (AA) in 2 proteins; Carbohydrate-Binding Modules (CBM) in 10 proteins

GH1
  RDY86_14095 [WMS05026.1]
  RDY86_11460 [WMS04547.1]
GH2
  RDY86_16120 [WMS05399.1]
  RDY86_10510 [WMS04377.1]
GH3
  RDY86_14210 (NagZ) [WMS05047.1]
GH4
  RDY86_04740 [WMS06447.1]
GH8
  RDY86_04305 (BcsZ) [WMS06362.1]
GH13
  RDY86_05660 (TreC) [WMS06612.1]
GH18
  RDY86_11380 [WMS04531.1]
GH19
  RDY86_09855 [WMS04265.1]
GH20
  RDY86_15845 [WMS05353.1]
GH23
  RDY86_11975 [WMS04645.1]
  RDY86_01045 (SltY) [WMS05805.1]
  RDY86_08250 (MltF) [WMS07074.1]
  RDY86_06900 (MltC) [WMS06837.1]
GH23+CBM50+CBM50
  RDY86_17155 (MltD) [WMS05582.1]
GH24
  RDY86_11105 [WMS04484.1]
  RDY86_13295 [WMS04883.1]
GH73
  RDY86_10745 (FlgJ) [WMS04421.1]
GH77
  RDY86_04520 (MalQ) [WMS06403.1]
GH102
  RDY86_07430 (MltA) [WMS06936.1]
GH103
  RDY86_09130 (MltB) [WMS04131.1]
GH105
  RDY86_01260 [WMS05838.1]
GH154
  RDY86_01245 [WMS05835.1]
GH186
  RDY86_14390 [WMS05083.1]
GHnc
  RDY86_00215 [WMS05654.1]
  RDY86_06630 [WMS06786.1]
  RDY86_17585 [WMS07311.1]
  RDY86_14255 (MltG) [WMS05056.1]
GT2
  RDY86_14385 (MdoH) [WMS05082.1]
  RDY86_12095 (ArnC) [WMS04666.1]
  RDY86_16480 [WMS05459.1]
  RDY86_16140 [WMS05402.1]
  RDY86_09610 [WMS04223.1]
  RDY86_16250 [WMS05421.1]
  RDY86_03470 [WMS06212.1]
  RDY86_04825 [WMS06462.1]
  RDY86_04295 (BcsA) [WMS06361.1]
GT4
  RDY86_16470 [WMS05457.1]
  RDY86_16450 [WMS05453.1]
GT5
  RDY86_04480 (GlgA) [WMS06395.1]
GT9
  RDY86_01225 (RfaQ) [WMS05831.1]
  RDY86_03455 (RfaF) [WMS06209.1]
  RDY86_03460 (RfaC) [WMS06210.1]
  RDY86_04820 [WMS06461.1]
GT19
  RDY86_07595 (LpxB) [WMS06968.1]
GT26
  RDY86_02940 (WecG) [WMS06121.1]
GT28
  RDY86_00675 (MurG) [WMS05736.1]
GT30
  RDY86_03465 (WaaA) [WMS06211.1]
GT32
  RDY86_05285 [WMS06544.1]
GT35
  RDY86_16170 [WMS05408.1]
  RDY86_04515 (MalP) [WMS06402.1]
  RDY86_04485 (GlgP) [WMS06396.1]
GT51
  RDY86_00430 (MrcB) [WMS05691.1]
  RDY86_05840 (MtgA) [WMS06647.1]
  RDY86_04630 (MrcA) [WMS06425.1]
  RDY86_08415 (PbpC) [WMS07106.1]
GT56
  RDY86_02950 [WMS06123.1]
GT83
  RDY86_12110 (ArnT) [WMS04669.1]
GT119
  RDY86_00680 (FtsW) [WMS05737.1]
  RDY86_16015 (MrdB) [WMS05380.1]
GT120
  RDY86_02945 (WzyE) [WMS06122.1]
GT121
  RDY86_01220 [WMS05830.1]
  RDY86_10660 [WMS04404.1]
PL8
  RDY86_01320 [WMS05850.1]
  RDY86_01335 [WMS05853.1]
CE9
  RDY86_15875 (NagA) [WMS05358.1]
  RDY86_01275 (NagA) [WMS05841.1]
CE11
  RDY86_00645 (LpxC) [WMS05730.1]
AA10
  RDY86_02175 [WMS05993.1]
AA10+CBM5
  RDY86_00065 (GbpA) [WMS05625.1]
CBM5+CBM5
  RDY86_03040 [WMS06139.1]
CBM6
  RDY86_08420 [WMS07197.1]
CBM34+GH13
  RDY86_16920 (MalZ) [WMS05539.1]
CBM48+GH13
  RDY86_04465 (GlgB) [WMS06392.1]
  RDY86_04470 (GlgX) [WMS06393.1]
CBM50
  RDY86_13555 (MepM) [WMS04930.1]
  RDY86_00255 (NlpD) [WMS05662.1]
CBM50+CBM50
  RDY86_02060 (AmiB) [WMS07144.1]